A KEGG organism pathway
Organism: Metarhizium acridum (Eukaryotes > Fungi > Ascomycetes > Sordariomycetes)
Genes are placed on KEGG's reference pathway by orthology. The organism may not use every step.

Interactions and regulation (reference wiring, genes placed by orthology)
Key: -> activation, -| inhibition, => induced expression, =| repressed expression, --- binding, -+- dissociation, ..> indirect effect, -/- lost interaction, ... state change.
VPS27_1 --- STP22
GSP1_1 --- CRM1_1

Genes
GCN5_1 (19249847): histone acetyltransferase [K06062; EC 2.3.1.48]
GSP1_1 (19249569): GTP-binding nuclear protein Ran [K07936]
SNF5 (19247461): SWI/SNF-related matrix-associated actin-dependent regulator of chromatin subfamily B member 1 [K11648]
VPS27_1 (19246961): hepatocyte growth factor-regulated tyrosine kinase substrate [K12182]
STP22 (19246779): ESCRT-I complex subunit TSG101 [K12183]
VPS20_1 (19247844): charged multivesicular body protein 6 [K12195]
VPS4_2 (19244516): vacuolar protein-sorting-associated protein 4 [K12196]
RIM20_1 (19246522): programmed cell death 6-interacting protein [K12200]
CRM1_1 (19247924): exportin-1 [K14290]
SPT4_1 (19244762): transcription elongation factor SPT4 [K15171]
SPT5_1 (19246700): transcription elongation factor SPT5 [K15172]
J3458_019970 (19250554): RNA polymerase II elongation factor ELL [K15183]
MTR10 (19245664): transportin-3 [K15436]

Name of this pathway: Viral life cycle - HIV-1 - Metarhizium acridum
KEGG pathway maw03250
Class: Genetic Information Processing > Information processing in viruses
